# A6JD04
Organism: Rattus norvegicus (translated from human by orthology)
Evidence: text mining, prediction, high-throughput screens or automatic expansion of pathway diagrams; not curated as such by hand
Identifier: A6JD04

Text-mined or predicted regulation:
- Pax3 represses transcription of A6JD04 [ExTRI, GEREDB; PMID 10411402, 9632796]
- Sp1 (Transcription factor Sp1) induces transcription of A6JD04 [ExTRI; PMID 14593115, 21289081]
- A0A8I6GM16 induces transcription of A6JD04 [GEREDB; PMID 18339881]
- A6HE26 induces transcription of A6JD04 [ExTRI; PMID 22322974]
- Ascl1 (Achaete-scute homolog 1) induces transcription of A6JD04 [ExTRI, GEREDB; PMID 17442807]
- Cebpb (CCAAT/enhancer-binding protein beta) induces transcription of A6JD04 [GEREDB; PMID 9915775]
- Gata4 (Transcription factor GATA-4) induces transcription of A6JD04 [GEREDB; PMID 8552100]
- Gata6 (Transcription factor GATA-6) induces transcription of A6JD04 [ExTRI, GEREDB; PMID 20826533]
- Sp3 induces transcription of A6JD04 [ExTRI; PMID 21289081]
- Znf148 (Zinc finger protein 148) induces transcription of A6JD04 [ExTRI; PMID 15635072]
- Transcription factors without a cited paper, each regulates transcription of A6JD04: A0A0A0MY02 [JASPAR, ReMap, DoRothEA confidence C]; A0A8I5ZMQ8 [ENCODE-distal, ENCODE-proximal, PAZAR, DoRothEA confidence D]; Egr1, Foxa1, Foxp1, Hnf4a, Mitf, Prdm14, Tfap2c, Tp53 [PAZAR, DoRothEA confidence D]; Ep300, Gata2, Jun, Jund, Max [ENCODE-distal]; Ets1 [ARACNe-GTEx, PAZAR, DoRothEA confidence D]; Rad21 [ENCODE-proximal]